Organism: Rugamonas rivuli. Proteins placed by automatic annotation (unreviewed entries).

Sub-pathway: 1-deoxy-D-xylulose 5-phosphate from D-glyceraldehyde 3-phosphate and pyruvate
Step 1 of 1: 1-deoxy-D-xylulose-5-phosphate synthase (EC 2.2.1.7). Genes: dxs (GEV01_14170, A0A843SEM3)
  D-glyceraldehyde 3-phosphate + pyruvate + H(+) = 1-deoxy-D-xylulose 5-phosphate + CO2 [RHEA:12605]

Pathway: 1-deoxy-D-xylulose 5-phosphate biosynthesis (metabolic intermediate biosynthesis) in Rugamonas rivuli.
